MapMan bin: RNA processing > pre-mRNA splicing > spliceosome-associated non-snRNP MOS4-associated complex (MAC) > associated components > component Prp17
Species: Actinidia chinensis
Database: MapMan bin assignment (PLAZA 5.0)
Identifier: 16.2.5.2.11
Parent bin: RNA processing > pre-mRNA splicing > spliceosome-associated non-snRNP MOS4-associated complex (MAC) > associated components

Genes assigned to this bin (2):
- Actinidia13510
- Actinidia15045
